Regulon: PH01000194G0810 targets
Species: Phyllostachys heterocycla
Database: PlantRegMap
Method: promoter scan with the factor's binding motif, no further support

Genes with the motif in their promoter (550):
PH01000000G2000, PH01000000G5860, PH01000001G5130, PH01000003G1440, PH01000003G2570, PH01000003G2600, PH01000004G0980, PH01000004G1010, PH01000004G3560, PH01000005G0510, PH01000005G1190, PH01000006G1420, PH01000008G1030, PH01000009G1390, PH01000010G0740, PH01000010G2650, PH01000011G1350, PH01000012G0190, PH01000012G1640, PH01000012G1890, PH01000013G2730, PH01000014G0130, PH01000015G2060, PH01000017G1210, PH01000018G0830,
PH01000019G1710, PH01000020G0270, PH01000020G2630, PH01000021G1070, PH01000022G1000, PH01000022G1820, PH01000023G1810, PH01000024G2290, PH01000024G2570, PH01000029G0070, PH01000030G1170, PH01000032G0070, PH01000037G1270, PH01000039G0720, PH01000040G2070, PH01000042G0030, PH01000043G0170, PH01000048G1190, PH01000048G1360, PH01000049G0060, PH01000049G0590, PH01000049G0750, PH01000049G2030, PH01000050G0970, PH01000050G1090,
PH01000054G0860, PH01000056G1470, PH01000057G0630, PH01000057G2030, PH01000064G2200, PH01000068G1470, PH01000069G1070, PH01000076G1530, PH01000077G1630, PH01000078G1440, PH01000081G0970, PH01000083G0680, PH01000085G1150, PH01000086G1780, PH01000087G0210, PH01000090G0270, PH01000090G0720, PH01000090G1480, PH01000093G0680, PH01000095G1690, PH01000098G0250, PH01000099G1140, PH01000101G0310, PH01000107G1000, PH01000108G1000,
PH01000109G0570, PH01000109G1000, PH01000112G0830, PH01000113G0170, PH01000113G1270, PH01000114G0010, PH01000114G1330, PH01000118G0650, PH01000119G1310, PH01000120G0050, PH01000120G1210, PH01000122G0840, PH01000127G0420, PH01000134G0820, PH01000138G0790, PH01000138G1180, PH01000139G0820, PH01000139G0970, PH01000140G0530, PH01000141G1130, PH01000142G0520, PH01000142G0700, PH01000144G0280, PH01000144G0760, PH01000144G0770,
PH01000145G1240, PH01000148G0380, PH01000150G0920, PH01000155G0470, PH01000158G0630, PH01000158G1370, PH01000159G0620, PH01000162G0450, PH01000166G0880, PH01000174G0100, PH01000177G1300, PH01000183G0680, PH01000188G1020, PH01000190G0040, PH01000204G0280, PH01000206G1110, PH01000209G1090, PH01000212G0510, PH01000214G0410, PH01000215G0610, PH01000215G0640, PH01000216G0750, PH01000220G0050, PH01000220G1120, PH01000224G0260,
PH01000227G0940, PH01000228G1040, PH01000234G1250, PH01000235G0100, PH01000237G0810, PH01000238G0840, PH01000240G0240, PH01000243G0740, PH01000245G0260, PH01000246G1010, PH01000247G0580, PH01000254G0400, PH01000255G0800, PH01000258G0070, PH01000258G0820, PH01000267G0420, PH01000269G0340, PH01000277G0530, PH01000280G0260, PH01000280G0380, PH01000280G0420, PH01000285G0600, PH01000288G0540, PH01000297G0670, PH01000298G0820,
PH01000299G0650, PH01000299G1040, PH01000303G0040, PH01000306G1290, PH01000307G0550, PH01000312G0600, PH01000322G0600, PH01000326G0390, PH01000328G0290, PH01000331G0250, PH01000333G0580, PH01000337G0770, PH01000342G0580, PH01000345G0130, PH01000345G0200, PH01000346G0070, PH01000355G0630, PH01000360G0870, PH01000361G0050, PH01000364G0880, PH01000365G0880, PH01000367G0850, PH01000369G1000, PH01000377G0760, PH01000385G0180,
PH01000387G0650, PH01000389G0830, PH01000391G0930, PH01000392G0700, PH01000404G0440, PH01000407G0450, PH01000407G0960, PH01000410G0480, PH01000412G0240, PH01000413G0600, PH01000421G0440, PH01000423G0840, PH01000436G0640, PH01000437G0740, PH01000438G0460, PH01000439G0530, PH01000440G0920, PH01000447G0290, PH01000457G0570, PH01000476G0600, PH01000487G0740, PH01000489G0200, PH01000489G0400, PH01000490G0040, PH01000494G0840,
PH01000496G0680, PH01000500G0540, PH01000503G0190, PH01000507G0160, PH01000511G0190, PH01000511G0500, PH01000513G0300, PH01000514G0330, PH01000517G0290, PH01000523G0810, PH01000524G0510, PH01000524G0850, PH01000525G0040, PH01000531G0510, PH01000545G1010, PH01000546G0950, PH01000549G0480, PH01000553G0290, PH01000557G0680, PH01000558G0410, PH01000565G0570, PH01000568G0330, PH01000569G0270, PH01000569G0700, PH01000570G0160,
PH01000570G0730, PH01000571G0570, PH01000571G0580, PH01000587G0330, PH01000587G0660, PH01000595G0790, PH01000596G0130, PH01000605G0370, PH01000605G0380, PH01000609G0290, PH01000611G0520, PH01000629G0150, PH01000630G0300, PH01000632G0430, PH01000635G0170, PH01000635G0510, PH01000648G0610, PH01000649G0100, PH01000658G0120, PH01000661G0610, PH01000662G0340, PH01000662G0490, PH01000664G0200, PH01000680G0070, PH01000680G0690,
PH01000686G0040, PH01000687G0920, PH01000688G0120, PH01000690G0340, PH01000695G0540, PH01000697G0310, PH01000697G0320, PH01000707G0300, PH01000709G0540, PH01000711G0660, PH01000716G0130, PH01000719G0160, PH01000722G0010, PH01000724G0760, PH01000731G0500, PH01000737G0560, PH01000738G0090, PH01000740G0630, PH01000748G0450, PH01000759G0450, PH01000759G0800, PH01000766G0040, PH01000771G0610, PH01000773G0150, PH01000778G0280,
PH01000784G0510, PH01000794G0540, PH01000803G0460, PH01000804G0440, PH01000806G0130, PH01000808G0380, PH01000823G0440, PH01000826G0720, PH01000835G0370, PH01000862G0270, PH01000865G0360, PH01000866G0120, PH01000898G0650, PH01000902G0510, PH01000905G0170, PH01000906G0020, PH01000916G0360, PH01000918G0240, PH01000926G0330, PH01000931G0470, PH01000943G0040, PH01000968G0050, PH01000970G0090, PH01000975G0430, PH01000977G0150,
PH01000981G0130, PH01000985G0390, PH01000987G0060, PH01000987G0070, PH01001000G0090, PH01001001G0360, PH01001024G0090, PH01001028G0620, PH01001031G0040, PH01001036G0150, PH01001045G0070, PH01001046G0030, PH01001054G0260, PH01001056G0170, PH01001078G0250, PH01001088G0460, PH01001099G0310, PH01001101G0160, PH01001113G0110, PH01001115G0500, PH01001119G0330, PH01001138G0420, PH01001142G0210, PH01001146G0270, PH01001165G0130,
PH01001172G0320, PH01001176G0210, PH01001188G0130, PH01001208G0410, PH01001210G0270, PH01001219G0240, PH01001224G0240, PH01001237G0070, PH01001240G0120, PH01001250G0330, PH01001256G0220, PH01001266G0290, PH01001275G0330, PH01001278G0250, PH01001283G0440, PH01001283G0450, PH01001298G0150, PH01001306G0400, PH01001317G0200, PH01001319G0360, PH01001355G0310, PH01001355G0320, PH01001372G0050, PH01001382G0180, PH01001393G0490,
PH01001401G0070, PH01001418G0210, PH01001457G0240, PH01001479G0370, PH01001482G0430, PH01001500G0050, PH01001517G0060, PH01001519G0340, PH01001523G0390, PH01001527G0130, PH01001532G0280, PH01001540G0120, PH01001543G0150, PH01001546G0080, PH01001552G0200, PH01001597G0080, PH01001601G0340, PH01001619G0300, PH01001623G0370, PH01001646G0020, PH01001655G0060, PH01001658G0220, PH01001659G0140, PH01001687G0160, PH01001690G0450,
PH01001692G0270, PH01001693G0170, PH01001725G0030, PH01001726G0160, PH01001732G0070, PH01001748G0040, PH01001773G0180, PH01001785G0310, PH01001792G0160, PH01001796G0260, PH01001799G0080, PH01001800G0090, PH01001800G0280, PH01001808G0240, PH01001808G0280, PH01001811G0050, PH01001814G0430, PH01001825G0180, PH01001834G0290, PH01001858G0100, PH01001890G0300, PH01001907G0090, PH01001918G0040, PH01001920G0150, PH01001939G0010,
PH01001947G0420, PH01001957G0320, PH01002008G0280, PH01002030G0300, PH01002057G0270, PH01002115G0150, PH01002132G0160, PH01002139G0090, PH01002191G0260, PH01002217G0270, PH01002237G0170, PH01002244G0340, PH01002248G0150, PH01002266G0050, PH01002273G0160, PH01002280G0320, PH01002301G0060, PH01002313G0050, PH01002315G0120, PH01002320G0330, PH01002330G0330, PH01002383G0280, PH01002390G0300, PH01002409G0320, PH01002417G0210,
PH01002419G0160, PH01002466G0230, PH01002470G0120, PH01002502G0070, PH01002509G0130, PH01002526G0340, PH01002550G0270, PH01002568G0190, PH01002580G0030, PH01002600G0170, PH01002600G0180, PH01002604G0290, PH01002606G0020, PH01002612G0270, PH01002626G0100, PH01002706G0030, PH01002725G0170, PH01002725G0200, PH01002728G0040, PH01002743G0050, PH01002761G0200, PH01002763G0020, PH01002763G0080, PH01002786G0160, PH01002804G0220,
PH01002824G0050, PH01002840G0170, PH01002840G0180, PH01002852G0120, PH01002864G0040, PH01002870G0020, PH01002871G0080, PH01002879G0160, PH01002883G0150, PH01002892G0260, PH01002908G0270, PH01002925G0110, PH01002932G0220, PH01002955G0160, PH01002979G0030, PH01002998G0220, PH01003083G0080, PH01003139G0080, PH01003140G0110, PH01003177G0200, PH01003196G0190, PH01003205G0030, PH01003244G0180, PH01003254G0010, PH01003283G0240,
PH01003308G0210, PH01003347G0090, PH01003356G0050, PH01003357G0140, PH01003376G0120, PH01003396G0070, PH01003417G0090, PH01003437G0040, PH01003460G0140, PH01003465G0070, PH01003465G0180, PH01003471G0100, PH01003515G0030, PH01003533G0050, PH01003547G0120, PH01003592G0180, PH01003628G0150, PH01003628G0160, PH01003702G0100, PH01003704G0210, PH01003710G0040, PH01003721G0150, PH01003812G0050, PH01003812G0060, PH01003852G0090,
PH01003868G0020, PH01003889G0110, PH01003966G0040, PH01004010G0070, PH01004070G0050, PH01004222G0040, PH01004254G0090, PH01004270G0050, PH01004295G0070, PH01004450G0130, PH01004452G0080, PH01004477G0140, PH01004505G0060, PH01004565G0080, PH01004624G0130, PH01004651G0060, PH01004739G0030, PH01004760G0040, PH01004769G0130, PH01004799G0020, PH01004941G0100, PH01004953G0100, PH01005113G0070, PH01005137G0080, PH01005243G0070,
PH01005298G0040, PH01005352G0030, PH01005355G0010, PH01005417G0090, PH01005439G0040, PH01005513G0010, PH01005609G0060, PH01005794G0050, PH01005948G0040, PH01005948G0070, PH01006015G0030, PH01006201G0060, PH01006680G0020, PH01007532G0010, PH01007544G0030, PH01007678G0020, PH01008342G0020, PH01010078G0020, PH01011138G0010, PH01016201G0010, PH01049072G0010, PH01074557G0010, PH01086314G0010, PH01163840G0010, PH01199063G0010
